Polypeptide chain elongation in Flagellimonas meridianipacifica

Class: Protein biosynthesis. Proteins placed by automatic annotation (unreviewed entries).

Other members. Genes: efp (CLV81_3464, A0A2T0MC41)
